LOC103870495 targets
Brassica rapa, PlantRegMap

Product: uncharacterized LOC103870495
Method: promoter motif matches that lie in conserved elements or pass the FunTFBS conservation filter

Targets with a functional binding site (FunTFBS) (58):
LOC103861418, LOC103869445, LOC103828610, LOC103874661, LOC103840209, LOC103864904, LOC103854916, LOC103828063, LOC103836853, LOC103839568, LOC103865904, LOC103843780, LOC103869495, LOC103839025, LOC103830695, LOC103845990, LOC103848767, LOC103833699, LOC103863605, LOC103868924, LOC103829556, LOC103873494, LOC103867055, LOC103829976, LOC103857323,
LOC103841897, LOC103866495, LOC103833686, LOC103835140, LOC103865461, LOC103854436, LOC103867344, LOC103839236, LOC103844131, LOC103845449, LOC103863799, LOC103834606, LOC103843633, LOC103834564, LOC103834031, LOC103827637, LOC103869041, LOC103847083, LOC103873878, LOC103827691, LOC103828982, LOC103866432, LOC103856497, LOC103844070, LOC103860341,
LOC103841367, LOC103850744, LOC103868938, LOC103858625, LOC103868775, LOC103848856, LOC103861465, LOC103862790

Targets with a motif in a conserved element (280):
LOC103827608, LOC103827609, LOC103827611, LOC103827675, LOC103827929, LOC103828682, LOC103828688, LOC103828976, LOC103829360, LOC103829512, LOC103829826, LOC103829907, LOC103830005, LOC103830142, LOC103830295, LOC103830307, LOC103830406, LOC103830407, LOC103830938, LOC103831275, LOC103831316, LOC103831542, LOC103831544, LOC103831753, LOC103831756,
LOC103831864, LOC103832727, LOC103832746, LOC103832987, LOC103833358, LOC103833360, LOC103833428, LOC103833507, LOC103834111, LOC103834112, LOC103834156, LOC103834476, LOC103834688, LOC103834960, LOC103835288, LOC103835484, LOC103835512, LOC103835722, LOC103835739, LOC103835959, LOC103836193, LOC103836198, LOC103836550, LOC103836796, LOC103836924,
LOC103837391, LOC103837509, LOC103837540, LOC103837892, LOC103838070, LOC103838092, LOC103838526, LOC103838763, LOC103839903, LOC103840693, LOC103840966, LOC103841134, LOC103841150, LOC103841163, LOC103841287, LOC103841293, LOC103841376, LOC103841689, LOC103841699, LOC103841711, LOC103841848, LOC103841851, LOC103841988, LOC103842414, LOC103842522,
LOC103842592, LOC103842607, LOC103842904, LOC103842906, LOC103842978, LOC103843051, LOC103843266, LOC103843426, LOC103843464, LOC103843605, LOC103843709, LOC103843775, LOC103844170, LOC103844534, LOC103844560, LOC103844970, LOC103845127, LOC103845253, LOC103845634, LOC103845976, LOC103846211, LOC103846535, LOC103846569, LOC103846702, LOC103846704,
LOC103846752, LOC103846900, LOC103846901, LOC103846968, LOC103847133, LOC103847362, LOC103847368, LOC103847420, LOC103847462, LOC103847525, LOC103847575, LOC103847723, LOC103848014, LOC103848231, LOC103848273, LOC103848621, LOC103848908, LOC103849448, LOC103849502, LOC103849759, LOC103849781, LOC103850036, LOC103850040, LOC103850585, LOC103850652,
LOC103850674, LOC103850716, LOC103850718, LOC103850757, LOC103850780, LOC103851028, LOC103851228, LOC103851385, LOC103851431, LOC103851455, LOC103851468, LOC103851540, LOC103851541, LOC103851573, LOC103851649, LOC103851765, LOC103851798, LOC103851799, LOC103851920, LOC103852552, LOC103852564, LOC103852816, LOC103853169, LOC103853413, LOC103853807,
LOC103854137, LOC103854303, LOC103854344, LOC103854538, LOC103854794, LOC103855135, LOC103855136, LOC103855380, LOC103855584, LOC103855651, LOC103856736, LOC103856855, LOC103856880, LOC103857165, LOC103857198, LOC103857650, LOC103857945, LOC103858066, LOC103858126, LOC103858289, LOC103858597, LOC103858995, LOC103858996, LOC103859044, LOC103859047,
LOC103859089, LOC103859144, LOC103859327, LOC103859419, LOC103859509, LOC103860036, LOC103860268, LOC103860282, LOC103860443, LOC103860557, LOC103860558, LOC103860619, LOC103860660, LOC103860951, LOC103861037, LOC103861118, LOC103861122, LOC103861136, LOC103861234, LOC103861451, LOC103861518, LOC103862014, LOC103862094, LOC103862459, LOC103862960,
LOC103863026, LOC103863208, LOC103863576, LOC103864015, LOC103864088, LOC103864311, LOC103864334, LOC103864509, LOC103864615, LOC103865044, LOC103865588, LOC103865589, LOC103865614, LOC103865697, LOC103865723, LOC103866054, LOC103866098, LOC103866162, LOC103866266, LOC103866309, LOC103866513, LOC103866600, LOC103866654, LOC103866667, LOC103866760,
LOC103866853, LOC103866885, LOC103866948, LOC103866950, LOC103867183, LOC103867345, LOC103867579, LOC103867627, LOC103867628, LOC103867629, LOC103867701, LOC103867954, LOC103868757, LOC103868950, LOC103868951, LOC103869190, LOC103869489, LOC103869530, LOC103869531, LOC103869733, LOC103870126, LOC103870184, LOC103870223, LOC103870352, LOC103870651,
LOC103870876, LOC103871301, LOC103871749, LOC103871895, LOC103872014, LOC103872038, LOC103872208, LOC103872768, LOC103873076, LOC103873585, LOC103873660, LOC103873777, LOC103874225, LOC103874246, LOC103874363, LOC103874641, LOC103875164, LOC103875259, LOC103875321, LOC103875353, LOC103875413, LOC103875460, TRNAA-CGC, TRNAC-GCA, TRNAD-GUC,
TRNAE-CUC, TRNAE-UUC, TRNAF-GAA, TRNAS-AGA, TRNAS-UGA
